Tricarboxylic acid cycle in Aquiluna borgnonia

Class: Carbohydrate metabolism. Proteins placed by automatic annotation (unreviewed entries).

Sub-pathway: succinyl-CoA from 2-oxoglutarate (dehydrogenase route)
Step 1 of 1: dihydrolipoyllysine-residue succinyltransferase (EC 2.3.1.61); oxoglutarate dehydrogenase (succinyl-transferring) (EC 1.2.4.2). Genes: HRU87_02095 (A0A7D4U7E9)
  N(6)-[(R)-dihydrolipoyl]-L-lysyl-[protein] + succinyl-CoA = N(6)-[(R)-S(8)-succinyldihydrolipoyl]-L-lysyl-[protein] + CoA [RHEA:15213]
  N(6)-[(R)-lipoyl]-L-lysyl-[protein] + 2-oxoglutarate + H(+) = N(6)-[(R)-S(8)-succinyldihydrolipoyl]-L-lysyl-[protein] + CO2 [RHEA:12188]

Sub-pathway: succinate from succinyl-CoA (ligase route)
Step 1 of 1: succinate--CoA ligase (ADP-forming) (EC 6.2.1.5); succinate--CoA ligase (GDP-forming) (EC 6.2.1.4). Genes: sucC (HRU87_01035, A0A7D4PWR3), sucD (HRU87_01040, A0A7D4PY70)
  succinate + ATP + CoA = succinyl-CoA + ADP + phosphate [RHEA:17661]
  GTP + succinate + CoA = succinyl-CoA + GDP + phosphate [RHEA:22120]

Sub-pathway: fumarate from succinate (eukaryal route)
Step 1 of 1: succinate dehydrogenase (EC 1.3.5.1). Genes: HRU87_01185 (A0A7D4TJS1)
  a quinone + succinate = fumarate + a quinol [RHEA:40523]

Sub-pathway: (S)-malate from fumarate
Step 1 of 1: fumarate hydratase (EC 4.2.1.2). Genes: fumC (HRU87_01960, A0A7D4Q3S9)
  (S)-malate = fumarate + H2O [RHEA:12460]

Sub-pathway: oxaloacetate from (S)-malate (quinone route)
Step 1 of 1: malate dehydrogenase (quinone) (EC 1.1.5.4). Genes: mqo (HRU87_03425, A0A7D4PYS9)
  (S)-malate + a quinone = a quinol + oxaloacetate [RHEA:46012]

Sub-pathway: isocitrate from oxaloacetate
Step 1 of 2: citrate synthase (unknown stereospecificity) (EC 2.3.3.16); citrate (Si)-synthase (EC 2.3.3.1). Genes: HRU87_02350 (A0A7D4PQK0)
  oxaloacetate + acetyl-CoA + H2O = citrate + CoA + H(+) [RHEA:16845]
Step 2 of 2: aconitate hydratase (EC 4.2.1.3). Genes: acnA (HRU87_03350, A0A7D4UDB3)
  citrate = D-threo-isocitrate [RHEA:10336]
